Organism: Panicum hallii
Source: MapMan bin assignment (PLAZA 5.0)

Genes assigned to this bin (1):
- Pahal.6G090800

MapMan bin: Protein translocation > chloroplast > thylakoid membrane Sec1 translocation system > component SecY1
Identifier: 23.1.5.2
Parent bin: Protein translocation > chloroplast > thylakoid membrane Sec1 translocation system
